Pathway: Degradation of flavonoids - Parabacteroides johnsonii
KEGG pathway pjo00946
Organism: Parabacteroides johnsonii (Prokaryotes > Bacteria > Bacteroidota > Parabacteroides)
Projected from a reference pathway through KEGG orthologs, so not all of it need apply to this organism.
Class: Metabolism > Biosynthesis of other secondary metabolites

Flavonoids are polyphenolic compounds with the C6-C3-C6 skeleton structure. Natural flavonoids, including their O-glycoside and C-glycoside forms, are synthesized as plant secondary metabolites and thus ubiquitously found in foods of plant origin. Because of the potential health benefits of dietary flavonoids, there has been much interest in characterizing the involvement of gut microbiome and identifying key metabolites and their interactions. For example, equol metabolized from soy products is known to have estrogenic activity.

Reactions
- Daidzin => Daidzein. Daidzin + H2O <=> Daidzein + beta-D-Glucose (R13051, EC 3.2.1.21). Catalysed by beta-glucosidase: LK449_09705, LK449_14555.
- Genistin => Genistein. Genistin + H2O <=> Genistein + beta-D-Glucose (R13052, EC 3.2.1.21). Catalysed by beta-glucosidase: LK449_09705, LK449_14555.
- Rutin => Isoquercitrin. Rutin + H2O <=> Isoquercitrin + beta-L-Rhamnose (R13063, EC 3.2.1.40). Catalysed by alpha-L-rhamnosidase: LK449_01195, LK449_08160, LK449_10520, LK449_16920.
- Isoquercitrin => Quercetin. Isoquercitrin + H2O <=> Quercetin + beta-D-Glucose (R13065, EC 3.2.1.21). Catalysed by beta-glucosidase: LK449_09705, LK449_14555.
- Naringin => Naringenin 7-O-beta-D-glucoside. Naringin + H2O <=> Naringenin 7-O-beta-D-glucoside + beta-L-Rhamnose (R13064, EC 3.2.1.40). Catalysed by alpha-L-rhamnosidase: LK449_01195, LK449_08160, LK449_10520, LK449_16920.
- Naringenin 7-O-beta-D-glucoside => Naringenin. Naringenin 7-O-beta-D-glucoside + H2O <=> Naringenin + beta-D-Glucose (R13081, EC 3.2.1.21). Catalysed by beta-glucosidase: LK449_09705, LK449_14555.
